XMP biosynthesis via de novo pathway in Flavobacterium hydrocarbonoxydans

Class: Purine metabolism. Proteins placed by automatic annotation (unreviewed entries).

Sub-pathway: XMP from IMP
Step 1 of 1: IMP dehydrogenase (EC 1.1.1.205). Genes: guaB (GON26_13295, A0A6I4NLM4)
  IMP + NAD(+) + H2O = XMP + NADH + H(+) [RHEA:11708]
